Organism: Rattus norvegicus

Ligands in cell-cell communication lists:
1. Cdh1 (Cadherin-1): listed by ConnectomeDB2025; inferred from the human pair; PMID 16461340, 19604491
2. Cdh2 (Cadherin-2): listed by ConnectomeDB2025; inferred from the human pair; PMID 16461340, 19855082
3. Cdh4 (Cadherin-4 (Fragment)): listed by ConnectomeDB2025; inferred from the human pair; PMID 16461340

Receptor: Klrg1
Protein name: Killer cell lectin-like receptor subfamily G member 1